AGORA2 Robinsoniella peoriensis WT, a genome-scale metabolic model of Robinsoniella peoriensis WT: subsystems with one or two reactions

Aminobenzoate degradation
1. 4-Nitrophenyl phosphate phosphohydrolase (4NTPPH2), EC 3.1.3.1, 3.1.3.2, 3.1.3.41
   4-nitrophenyl phosphate(2-) + H2O -> H+ + phosphate + 4-Hydroxynitrobenzene, p-Nitrophenol  (cytosol)
   Genes: QR40_RS11740 or QR40_RS04405

Fatty acid oxidation
1. Acetyl Coenzyme A Acp Transacylase (ACOATA), EC 2.3.1.38
   acyl carrier protein + Acetyl-CoA <-> Acetyl-ACP + CoA  (cytosol)
   Genes: unknown gene and QR40_RS15945
2. Malonyl Coenzyme A-Acp Transacylase (MCOATA), EC 2.3.1.85
   acyl carrier protein + Malonyl-CoA <-> CoA + Malonyl-[acyl-carrier protein]  (cytosol)
   Genes: QR40_RS15935

Phosphonate and phosphinate metabolism
1. 2 aminoethylphosphonate pyruvate transaminase (AEPPT), EC 2.6.1.37
   (2-Aminoethyl)phosphonate + Pyruvate -> L-alanine + Phosphonoacetaldehyde  (cytosol)
   Genes: QR40_RS01390

Glutathione metabolism
1. Alanyl Aminopeptidase (Cys-Gly) (AMPTASECG), EC 3.4.11.1, 3.4.11.2, 3.4.11.23, 3.4.13.-, 3.4.13.18
   L-cysteinylglycine + H2O -> L-cysteine + Glycine  (cytosol)
   Genes: (QR40_RS05645 or QR40_RS05335) or (QR40_RS20200 or QR40_RS29365 or QR40_RS00645) or QR40_RS19675 or QR40_RS21040
2. Gamma-glutamyltransferase (GGTA), EC 2.3.2.2
   L-cysteinylglycine + L-glutamate -> Reduced glutathione + H2O  (cytosol)

Ascorbate and aldarate metabolism
1. L-ascorbate 6-phosphate lactonase (ASCBPL), EC 3.1.1.-
   L-ascorbate-6-phosphate + H2O -> 3-keto-L-gulonate-6-phosphate + H+  (cytosol)
   Genes: QR40_RS04830

Benzoate degradation
1. 4-carboxymuconolactone decarboxylase (CMLDC), EC 4.1.1.44
   2-Carboxy-2,5-dihydro-5-oxofuran-2-acetate + H+ -> 5-Oxo-4,5-dihydrofuran-2-acetate + CO2  (cytosol)
   Genes: QR40_RS22630
2. muconate cycloisomerase (MUCCYCI), EC 5.5.1.1
   cis,cis-Muconate + H+ <-> mucolactone  (cytosol)
   Genes: QR40_RS10390

Nucleotide sugar metabolism
1. Glucose-1-Phosphate Thymidylyltransferase (G1PTT), EC 2.7.7.24
   dTTP + D-Glucose 1-phosphate + H+ -> dTDP-glucose(2-) + Diphosphate  (cytosol)
   Genes: QR40_RS00075 or QR40_RS21255
2. DTDPglucose 4, 6-Dehydratase (TDPGDH), EC 4.2.1.46
   dTDP-glucose(2-) -> dTDP-4-dehydro-6-deoxy-alpha-D-glucose(2-) + H2O  (cytosol)
   Genes: QR40_RS00085 or QR40_RS21260

tRNA Charging
1. glutamyl-tRNA reductase (GLUTRR), EC 1.2.1.70
   L-Glutamyl-tRNA(Glu) + H+ + NADPH -> L-Glutamate 1-semialdehyde + NADP+ + tRNA (Glu)  (cytosol)
   Genes: QR40_RS20500
2. Glutamyl-tRNA synthetase (GLUTRS), EC 6.1.1.17
   ATP + L-glutamate + tRNA (Glu) -> AMP + L-Glutamyl-tRNA(Glu) + Diphosphate  (cytosol)
   Genes: QR40_RS15975

Tetrahydrobiopterin metabolism
1. GTP Cyclohydrolase I (GTPCI), EC 3.5.4.16
   GTP + H2O -> 7,8-dihydroneopterin 3-triphosphate(4-) + Formate + H+  (cytosol)
   Genes: QR40_RS15250

Miscellaneous
1. Carboxylic Acid Dissociation (H2CO3D), EC 4.2.1.1
   CO2 + H2O <-> H+ + Bicarbonate  (cytosol)

Biosynthesis of siderophore group nonribosomal peptides
1. isochorismatase (ICHORT), EC 3.3.2.1
   H2O + Isochorismate -> 2,3-Dihydro-2,3-dihydroxybenzoate + Pyruvate  (cytosol)
   Genes: QR40_RS28950
2. Isochorismate pyruvate-lyase (salicylate-forming) (SALCS2), EC 4.1.99.-
   Isochorismate -> Pyruvate + Salicylic acid, o-Hydroxybenzoic acid  (cytosol)
   Genes: QR40_RS04665

Squalene and cholesterol synthesis
1. Isopentenyl-Diphosphate D-Isomerase (IPDDI), EC 5.3.3.2
   Isopentenyl diphosphate <-> Dimethylallyl diphosphate  (cytosol)
   Genes: QR40_RS23805

Naphthalene degradation
1. Spore photoproduct lyase (EC 4.1.99.-) (NP2MSUCCS)
   2-Methylnaphthalene + Fumarate -> Naphthyl-2-methyl-succinic acid  (cytosol)
   Genes: QR40_RS04665

Aminophosphonate metabolism
1. phosphonoacetaldehyde hydrolase (PACTH), EC 3.11.1.1
   H2O + Phosphonoacetaldehyde -> Acetaldehyde + phosphate  (cytosol)
   Genes: QR40_RS01385

Oxidative phosphorylation
1. Inorganic Diphosphatase (PPA), EC 3.6.1.1
   H2O + Diphosphate -> H+ + 2 phosphate  (cytosol)
   Genes: QR40_RS23180

Lipoate metabolism
1. RE1944 (RE1944C), EC 2.3.1.65
   ATP + Lipoate <-> lipoyl-AMP(1-) + Diphosphate  (cytosol)
   Genes: QR40_RS28505 or QR40_RS02345